(R)-noradrenaline biosynthesis in Rynchops niger

Class: Catecholamine biosynthesis. Proteins placed by automatic annotation (unreviewed entries).

Sub-pathway: (R)-noradrenaline from dopamine
Step 1 of 1: dopamine beta-monooxygenase (EC 1.14.17.1). Genes: Dbh (RYNNIG_R06531, A0A7L1JLS4)
  dopamine + 2 L-ascorbate + O2 = (R)-noradrenaline + 2 monodehydro-L-ascorbate radical + H2O [RHEA:19117]
